One subsystem of AGORA2 Bacteroides ovatus ERR2221136, a genome-scale metabolic model of Bacteroides ovatus ERR2221136, version 2.01: 30 reactions and 11 genes.

1. 3-deoxy-D-manno-octulosonic-acid 8-phosphate synthease, reversible, EC 2.5.1.55
   D-Arabinose 5-phosphate + H2O + Phosphoenolpyruvate ⇌ 3-Deoxy-D-manno-octulosonate 8-phosphate + phosphate  (cytosol)
   Genes: ERR2221136.contigs.RAST.CDS.3235
   MetaNetX MNXR3176

2. 3-deoxy-manno-octulosonate-8-phosphatase, EC 3.1.3.45
   H2O + 3-Deoxy-D-manno-octulosonate 8-phosphate → 3-Deoxy-D-manno-2-octulosonate + phosphate  (cytosol)
   Genes: ERR2221136.contigs.RAST.CDS.3547
   MetaNetX MNXR3175

3. 3-deoxy-manno-octulosonate cytidylyltransferase, EC 2.7.7.38
   CTP + 3-Deoxy-D-manno-2-octulosonate → CMP-3-deoxy-D-manno-octulosonate + Diphosphate  (cytosol)
   Genes: ERR2221136.contigs.RAST.CDS.1750
   MetaNetX MNXR69298

4. 3-deoxy-D-manno-octulosonic acid transferase, EC 2.4.99.13
   CMP-3-deoxy-D-manno-octulosonate + KDO-lipid IV(A) ⇌ CMP + H+ + KDO(2)-lipid IV(A)  (cytosol)
   Genes: ERR2221136.contigs.RAST.CDS.1838
   MetaNetX MNXR3620

5. Endotoxin Synthesis (lauroyl transferase), EC 2.3.1.-
   Dodecanoyl-ACP (n-C12:0ACP) + KDO(2)-lipid IV(A) → acyl carrier protein + KDO(2)-lipid IV(A) with laurate  (cytosol)
   Genes: ERR2221136.contigs.RAST.CDS.4236
   MetaNetX MNXR37169

6. Endotoxin Synthesis (myristoyl transferase), EC 2.3.1.-
   KDO(2)-lipid IV(A) with laurate + Myristoyl-ACP (n-C14:0ACP) → acyl carrier protein + KDO(2)-lipid (A)  (cytosol)
   MetaNetX MNXR26675

7. heptosyltransferase I (LPS core synthesis), EC 2.4.1.-
   ADP-L-glycero-D-manno-heptose + KDO(2)-lipid (A) → ADP + H+ + heptosyl-kdo2-lipidA  (cytosol)
   MetaNetX MNXR2941

8. heptosyltransferase II (LPS core synthesis), EC 2.4.1.-
   ADP-L-glycero-D-manno-heptose + heptosyl-kdo2-lipidA → ADP + H+ + heptosyl-heptosyl-kdo2-lipidA  (cytosol)
   MetaNetX MNXR2942

9. LPS heptose kinase I (LPS core synthesis), EC 2.7.1.166
   ATP + heptosyl-heptosyl-kdo2-lipidA → ADP + H+ + phospho-heptosyl-heptosyl-kdo2-lipidA  (cytosol)
   MetaNetX MNXR69227

10. heptosyltransferase III (LPS core synthesis), EC 2.4.1.-
   ADP-L-glycero-D-manno-heptose + phospho-heptosyl-heptosyl-kdo2-lipidA → ADP + H+ + heptosyl-phospho-heptosyl-heptosyl-kdo2-lipidA  (cytosol)
   MetaNetX MNXR83108

11. LPS heptose kinase II (LPS core synthesis), EC 2.7.1.167
   ATP + heptosyl-phospho-heptosyl-heptosyl-kdo2-lipidA → ADP + H+ + phospho-heptosyl-phospho-heptosyl-heptosyl-kdo2-lipidA  (cytosol)
   MetaNetX MNXR69228

12. 3-deoxy-D-manno-octulosonic acid transferase III (LPS core biosynthesis), EC 2.4.99.12
   CMP-3-deoxy-D-manno-octulosonate + phospho-heptosyl-phospho-heptosyl-heptosyl-kdo2-lipidA → CMP + H+ + kdo-phospho-heptosyl-phospho-heptosyl-heptosyl-kdo2-lipidA  (cytosol)
   MetaNetX MNXR69478

13. rhamnosyltransferase I (LPS core biosynthesis), EC 2.4.1.-
   dTDP-L-rhamnose + kdo-phospho-heptosyl-phospho-heptosyl-heptosyl-kdo2-lipidA → dTDP + H+ + inner core oligosaccharide lipid A (E coli)  (cytosol)
   MetaNetX MNXR94267

14. glucosyltransferase I (LPS core synthesis), EC 2.4.1.-
   inner core oligosaccharide lipid A (E coli) + UDPglucose → glucosyl-inner core oligosaccharide lipid A + H+ + UDP  (cytosol)
   MetaNetX MNXR94192

15. galactosyltransferase I (LPS core synthesis), EC 2.4.1.-
   glucosyl-inner core oligosaccharide lipid A + UDPglucose → galactosyl-glucosyl-inner core oligosaccharide lipid A + H+ + UDP  (cytosol)
   MetaNetX MNXR69104

16. glucosyltransferase II (LPS core synthesis), EC 2.4.1.-
   galactosyl-glucosyl-inner core oligosaccharide lipid A + UDPglucose → glucosyl-galactosyl-glucosyl-inner core oligosaccharide lipid A + H+ + UDP  (cytosol)
   MetaNetX MNXR69158

17. glucosyltransferase III (LPS core synthesis), EC 2.4.1.-
   glucosyl-galactosyl-glucosyl-inner core oligosaccharide lipid A + UDPglucose → glucosyl-glucosyl-galactosyl-glucosyl-inner core oligosaccharide lipid A + H+ + UDP  (cytosol)
   MetaNetX MNXR69159

18. heptosyltransferase IV (LPS core synthesis), EC 2.4.1.56
   ADP-L-glycero-D-manno-heptose + glucosyl-glucosyl-galactosyl-glucosyl-inner core oligosaccharide lipid A → ADP + core oligosaccharide lipid A + H+  (cytosol)
   MetaNetX MNXR83109

19. 3-deoxy-D-manno-octulosonic acid transferase, EC 2.4.99.12
   CMP-3-deoxy-D-manno-octulosonate + 2,3,23-Tetrakis(beta-hydroxymyristoyl)-D-glucosaminyl-1,6-beta-D-glucosamine 1,4-bisphosphate → CMP + H+ + KDO-lipid IV(A)  (cytosol)
   Genes: ERR2221136.contigs.RAST.CDS.1838
   MetaNetX MNXR3619

20. sedoheptulose 7-phosphate isomerase (reversible), EC 5.3.1.-
   Sedoheptulose 7-phosphate ⇌ D-Glycero-D-manno-heptose 7-phosphate  (cytosol)
   MetaNetX MNXR19002

21. D-glycero-D-manno-heptose 7-phosphate kinase, EC 2.7.1.167, 2.7.7.70
   ATP + D-Glycero-D-manno-heptose 7-phosphate → ADP + D-Glycero-D-manno-heptose 1,7-bisphosphate + H+  (cytosol)
   MetaNetX MNXR58824

22. D-glycero-D-manno-heptose 1,7-bisphosphate phosphatase, EC 3.1.3.82, 3.1.3.83
   D-Glycero-D-manno-heptose 1,7-bisphosphate + H2O → D-Glycero-D-manno-heptose 1-phosphate + phosphate  (cytosol)
   MetaNetX MNXR2786

23. D-glycero-D-manno-hepose 1-phosphate adenyltransferase, EC 2.7.1.167, 2.7.7.70
   ATP + D-Glycero-D-manno-heptose 1-phosphate + H+ → ADP-D-glycero-D-manno-heptose + Diphosphate  (cytosol)
   MetaNetX MNXR74523

24. ADP-D-glycero-D-manno-heptose epimerase, EC 5.1.3.20
   ADP-D-glycero-D-manno-heptose → ADP-L-glycero-D-manno-heptose  (cytosol)
   MetaNetX MNXR74422

25. dTDP-4-dehydrorhamnose reductase, reversible, EC 1.1.1.133
   dTDP-4-dehydro-6-deoxy-L-mannose(2-) + H+ + NADPH ⇌ dTDP-L-rhamnose + NADP+  (cytosol)
   Genes: ERR2221136.contigs.RAST.CDS.963 or ERR2221136.contigs.RAST.CDS.3515
   MetaNetX MNXR69950

26. UDP-3-O-acetylglucosamine deacetylase, EC 3.5.1.108
   H2O + UDP-3-O-(3-hydroxytetradecanoyl)-N-acetylglucosamine → Acetate + UDP-3-O-(3-hydroxytetradecanoyl)-D-glucosamine  (cytosol)
   MetaNetX MNXR56025

27. UDP-3-O-(3-hydroxymyristoyl)glucosamine acyltransferase, EC 2.3.1.191
   (R)-3-Hydroxytetradecanoyl-[acyl-carrier protein] + UDP-3-O-(3-hydroxytetradecanoyl)-D-glucosamine → acyl carrier protein + H+ + UDP-2,3-bis(3-hydroxytetradecanoyl)glucosamine  (cytosol)
   Genes: ERR2221136.contigs.RAST.CDS.3173
   MetaNetX MNXR38093

28. Lipid A disaccaride synthase, EC 2.4.1.182
   2,3-Bis(3-hydroxytetradecanoyl)-beta-D-glucosaminyl 1-phosphate + UDP-2,3-bis(3-hydroxytetradecanoyl)glucosamine → H+ + Lipid A Disaccharide + UDP  (cytosol)
   Genes: ERR2221136.contigs.RAST.CDS.2914
   MetaNetX MNXR55674

29. Tetraacyldisaccharide 4kinase, EC 2.7.1.130
   ATP + Lipid A Disaccharide → ADP + H+ + 2,3,23-Tetrakis(beta-hydroxymyristoyl)-D-glucosaminyl-1,6-beta-D-glucosamine 1,4-bisphosphate  (cytosol)
   Genes: ERR2221136.contigs.RAST.CDS.1590
   MetaNetX MNXR5010

30. UDP-sugar hydrolase, EC 3.6.1.45
   H2O + UDP-2,3-bis(3-hydroxytetradecanoyl)glucosamine → 2 H+ + 2,3-Bis(3-hydroxytetradecanoyl)-beta-D-glucosaminyl 1-phosphate + UMP  (cytosol)
   Genes: ERR2221136.contigs.RAST.CDS.4925
   MetaNetX MNXR5314

Genes: ERR2221136.contigs.RAST.CDS.1838, ERR2221136.contigs.RAST.CDS.4236, ERR2221136.contigs.RAST.CDS.1750, ERR2221136.contigs.RAST.CDS.3547, ERR2221136.contigs.RAST.CDS.3235, ERR2221136.contigs.RAST.CDS.2914, ERR2221136.contigs.RAST.CDS.963, ERR2221136.contigs.RAST.CDS.3515, ERR2221136.contigs.RAST.CDS.1590, ERR2221136.contigs.RAST.CDS.3173, ERR2221136.contigs.RAST.CDS.4925

Subsystem: Lipopolysaccharide biosynthesis